Citric Acid Cycle in Algoriphagus ratkowskyi DSM 22686
Subsystem of EMBL GEMs Algoriphagus ratkowskyi DSM 22686, a genome-scale metabolic model of Algoriphagus ratkowskyi DSM 22686. It holds 12 reactions and 17 genes.
The model file names no subsystems; reactions are grouped by the subsystem or pathway that their identifiers have in BiGG, VMH, KEGG or MetaCyc, so a group may be only a fragment of its pathway.

1. Oxoglutarate dehydrogenase (dihydrolipoamide S-succinyltransferase) (AKGDb), EC 2.3.1.61
   Coenzyme A + S Succinyldihydrolipoamide -> Succinyl-CoA + Dihydrolipoamide  (cytosol)
   Genes: WP_086502252.1 or WP_086503220.1

2. Succinyl-CoA synthetase (ADP-forming) (SUCOAS), EC 6.2.1.5
   ATP + Coenzyme A + Succinate <-> ADP + Phosphate + Succinyl-CoA  (cytosol)
   Genes: WP_086501808.1 and WP_086503155.1

3. Fumarase (FUM), EC 4.2.1.2
   Fumarate + H2O <-> L-Malate  (cytosol)
   Genes: WP_086499529.1

4. Malate dehydrogenase (MDH), EC 1.1.1.37
   L-Malate + Nicotinamide adenine dinucleotide <-> H+ + Nicotinamide adenine dinucleotide - reduced + Oxaloacetate  (cytosol)
   Genes: WP_086498775.1 or WP_086499020.1 or WP_086503038.1

5. Citrate synthase (CS), EC 2.3.3.3
   Acetyl-CoA + H2O + Oxaloacetate -> Citrate + Coenzyme A + H+  (cytosol)
   Genes: WP_086498415.1

6. Aconitase (ACONT), EC 4.2.1.3
   Citrate <-> Isocitrate  (cytosol)
   Genes: WP_086497817.1 or WP_086500620.1

7. Aconitase (half-reaction B, Isocitrate hydro-lyase) (ACONTb), EC 4.2.1.3
   Cis-Aconitate + H2O <-> Isocitrate  (cytosol)
   Genes: WP_086500620.1

8. Isocitrate dehydrogenase (NADP) (ICDHyr), EC 1.1.1.42
   Isocitrate + Nicotinamide adenine dinucleotide phosphate <-> 2-Oxoglutarate + CO2 + Nicotinamide adenine dinucleotide phosphate - reduced  (cytosol)
   Genes: WP_086503256.1

9. 2-Oxogluterate dehydrogenase (AKGDH), EC 2.3.1.61
   2-Oxoglutarate + Coenzyme A + Nicotinamide adenine dinucleotide -> CO2 + Nicotinamide adenine dinucleotide - reduced + Succinyl-CoA  (cytosol)
   Genes: (WP_086501481.1 and WP_086503220.1 and WP_086503221.1) or (WP_086503219.1 and WP_086503220.1 and WP_086503221.1)

10. 2 oxoglutarate decarboxylase (OXGDC), EC 4.1.1.71
   2-Oxoglutarate + H+ -> CO2 + Succinic semialdehyde  (cytosol)
   Genes: WP_086497756.1

11. Aconitase (half-reaction A, Citrate hydro-lyase) (ACONTa), EC 4.2.1.3
   Citrate <-> Cis-Aconitate + H2O  (cytosol)
   Genes: WP_086500620.1

12. Succinate dehydrogenase (SUCD1), EC 1.3.5.1
   Flavin adenine dinucleotide reduced + Fumarate -> Flavin adenine dinucleotide oxidized + Succinate  (cytosol)
   Genes: WP_086503004.1